RNA biosynthesis > RNA polymerase III-dependent transcription > TFIIIe transcription factor complex > component RPC82
Anthoceros agrestis, MapMan bin assignment (PLAZA 5.0)

Identifier: 15.4.5.1
Parent bin: RNA biosynthesis > RNA polymerase III-dependent transcription > TFIIIe transcription factor complex

Genes assigned to this bin (1):
- AagrBONN_evm.TU.Sc2ySwM_344.423
